A KEGG organism pathway
Organism: Oreochromis niloticus (Nile tilapia) (Eukaryotes > Animals > Fishes > other Teleostei)
Derived from the reference map by orthology, which does not show that the pathway is active here.

Reaction sequence 1
(1) Pantothenate => D-4'-Phosphopantothenate. ATP + Pantothenate <=> ADP + D-4'-Phosphopantothenate (R03018, EC 2.7.1.33). Catalysed by type II pantothenate kinase: pank1a (100705818), pank2 (100710057).
(2) D-4'-Phosphopantothenate => (R)-4'-Phosphopantothenoyl-L-cysteine. ATP + D-4'-Phosphopantothenate + L-Cysteine <=> AMP + Diphosphate + (R)-4'-Phosphopantothenoyl-L-cysteine (R04230, EC 6.3.2.51). Catalysed by phosphopantothenate---cysteine ligase (ATP): ppcs (100697161).
(3) (R)-4'-Phosphopantothenoyl-L-cysteine => Pantetheine 4'-phosphate. (R)-4'-Phosphopantothenoyl-L-cysteine <=> Pantetheine 4'-phosphate + CO2 (R03269, EC 4.1.1.36). Catalysed by phosphopantothenoylcysteine decarboxylase: ppcdc (100705998).
(4) Pantetheine 4'-phosphate <=> Dephospho-CoA. ATP + Pantetheine 4'-phosphate <=> Diphosphate + Dephospho-CoA (R03035, EC 2.7.7.3). Catalysed by phosphopantetheine adenylyltransferase / dephospho-CoA kinase: coasy (100703514).
(5) Dephospho-CoA => CoA. ATP + Dephospho-CoA <=> ADP + CoA (R00130, EC 2.7.1.24). Catalysed by dephospho-CoA kinase: dcakd (100703245); phosphopantetheine adenylyltransferase / dephospho-CoA kinase: coasy.

Reaction sequence 2
(1) Uracil <=> 5,6-Dihydrouracil. 5,6-Dihydrouracil + NADP+ <=> Uracil + NADPH + H+ (R00978, EC 1.3.1.2). Catalysed by dihydropyrimidine dehydrogenase (NADP+): dpydb (100689784).
(2) 5,6-Dihydrouracil => 3-Ureidopropionate. 5,6-Dihydrouracil + H2O <=> 3-Ureidopropionate (R02269, EC 3.5.2.2). Catalysed by dihydropyrimidinase: dpys (100702568).
(3) 3-Ureidopropionate => beta-Alanine. 3-Ureidopropionate + H2O <=> beta-Alanine + CO2 + Ammonia (R00905, EC 3.5.1.6). Catalysed by beta-ureidopropionase: upb1 (100711121).
(4) New starting compound: Thymine => (R)-5,6-Dihydrothymine. (R)-5,6-Dihydrothymine + NADP+ <=> Thymine + NADPH + H+ (R01415, EC 1.3.1.2). Catalysed by dihydropyrimidine dehydrogenase (NADP+): dpydb.
(5) (R)-5,6-Dihydrothymine => (R)-3-Ureidoisobutyrate. (R)-5,6-Dihydrothymine + H2O <=> (R)-3-Ureidoisobutyrate (R03055, EC 3.5.2.2). Catalysed by dihydropyrimidinase: dpys.
(6) (R)-3-Ureidoisobutyrate => (R)-3-Amino-2-methylpropanoate. (R)-3-Ureidoisobutyrate + H2O <=> (R)-3-Amino-2-methylpropanoate + CO2 + Ammonia (R04666, EC 3.5.1.6). Catalysed by beta-ureidopropionase: upb1.

Further reactions
L-Valine <=> 3-Methyl-2-oxobutanoic acid. L-Valine + 2-Oxoglutarate <=> 3-Methyl-2-oxobutanoic acid + L-Glutamate (R01214, EC 2.6.1.42). Catalysed by branched-chain amino acid aminotransferase: bcat1 (100707807), bcat2 (100711018).
L-Aspartate => beta-Alanine. L-Aspartate <=> beta-Alanine + CO2 (R00489, EC 4.1.1.11). Catalysed by sulfinoalanine decarboxylase / aspartate 1-decarboxylase: gadl1 (100702480), csad (100711304), 100712040.
3-Aminopropanal => beta-Alanine. 3-Aminopropanal + NAD+ + H2O <=> beta-Alanine + NADH + H+ (R00904, EC 1.2.1.3). Catalysed by aldehyde dehydrogenase (NAD+): 100693723, aldh3a2b (100698670), aldh16a1 (100705854), aldh2 (100707184), 102078289.
Pantetheine 4'-phosphate <=> Dephospho-CoA. Dephospho-CoA + H2O <=> Pantetheine 4'-phosphate + AMP (R03036, EC 3.6.1.9). Catalysed by ectonucleotide pyrophosphatase/phosphodiesterase family member 1/3: enpp1 (100691991), 100709923.
CoA + Apo-[acyl-carrier protein] => Acyl-carrier protein + Adenosine 3',5'-bisphosphate. CoA + Apo-[acyl-carrier protein] <=> Adenosine 3',5'-bisphosphate + Acyl-carrier protein (R01625, EC 2.7.8.-). Catalysed by 4'-phosphopantetheinyl transferase: aasdhppt (100699996).
Pantetheine => Pantetheine 4'-phosphate. ATP + Pantetheine <=> ADP + Pantetheine 4'-phosphate (R02971, EC 2.7.1.33). Catalysed by type II pantothenate kinase: pank1a, pank2.
N-((R)-Pantothenoyl)-L-cysteine => (R)-4'-Phosphopantothenoyl-L-cysteine. ATP + N-((R)-Pantothenoyl)-L-cysteine <=> ADP + (R)-4'-Phosphopantothenoyl-L-cysteine (R04391, EC 2.7.1.33). Catalysed by type II pantothenate kinase: pank1a, pank2.

Compounds on the reference map, across all species
CoA; Pyruvate; L-Aspartate; Adenosine 3',5'-bisphosphate; L-Cysteine; beta-Alanine; Uracil; 3-Methyl-2-oxobutanoic acid; L-Valine; Acyl-carrier protein; 5,6-Dihydrouracil; (R)-Pantoate; Spermine; Pantetheine; Pantothenate; Dephospho-CoA; 2-Dehydropantoate; (R)-4-Dehydropantoate; (R)-3,3-Dimethylmalate; Pantetheine 4'-phosphate; 3-Ureidopropionate; D-4'-Phosphopantothenate; Apo-[acyl-carrier protein]; N-((R)-Pantothenoyl)-L-cysteine; (R)-2,3-Dihydroxy-3-methylbutanoate; (R)-4'-Phosphopantothenoyl-L-cysteine; 3-Aminopropanal; Pantothenol; (S)-2-Acetolactate; (R)-4-Phosphopantoate

Name of this pathway: Pantothenate and CoA biosynthesis - Oreochromis niloticus (Nile tilapia)
KEGG pathway onl00770
Class: Metabolism > Metabolism of cofactors and vitamins

Modules complete in this genome
Pyrimidine degradation, uracil => beta-alanine, thymine => 3-aminoisobutanoate (M00046)
Coenzyme A biosynthesis, pantothenate => CoA (M00120)

Related pathways
Glycolysis / Gluconeogenesis; Pyrimidine metabolism; Alanine, aspartate and glutamate metabolism; Cysteine and methionine metabolism; Arginine and proline metabolism; beta-Alanine metabolism; Propanoate metabolism
